MapMan bin: Vesicle trafficking > post-Golgi trafficking > target membrane fusion > membrane fusion complexes > Qa-type SNARE components > SYP3-group component
Species: Spirodela polyrhiza
Database: MapMan bin assignment (PLAZA 5.0)
Identifier: 22.3.5.1.1.3
Parent bin: Vesicle trafficking > post-Golgi trafficking > target membrane fusion > membrane fusion complexes > Qa-type SNARE components

Genes assigned to this bin (2):
- Spipo14G0004500
- Spipo21G0012500
